Malonyl-CoA biosynthesis in Lentimicrobium saccharophilum

Class: Lipid metabolism. Proteins placed by automatic annotation (unreviewed entries).

Other members. Genes: TBC1_11233 (A0A0S7BZF1)
